NAD(+) biosynthesis in Mesorhizobium helmanticense

Class: Cofactor biosynthesis. Proteins placed by automatic annotation (unreviewed entries).

Sub-pathway: iminoaspartate from L-aspartate (oxidase route)
Step 1 of 1: L-aspartate oxidase (EC 1.4.3.16). Genes: C9427_31255 (A0A2T4ILR6)
  L-aspartate + O2 = iminosuccinate + H2O2 [RHEA:25876]

Sub-pathway: nicotinate D-ribonucleotide from nicotinate
Step 1 of 1: nicotinate phosphoribosyltransferase (EC 6.3.4.21). Genes: pncB (C9427_09470, A0A2T4IYL2)
  5-phospho-alpha-D-ribose 1-diphosphate + nicotinate + ATP + H2O = nicotinate beta-D-ribonucleotide + ADP + phosphate + diphosphate [RHEA:36163]

Sub-pathway: quinolinate from iminoaspartate
Step 1 of 1: quinolinate synthase (EC 2.5.1.72). Genes: nadA (C9427_31250, A0A2T4ILM0)
  iminosuccinate + dihydroxyacetone phosphate = quinolinate + phosphate + 2 H2O + H(+) [RHEA:25888]

Sub-pathway: nicotinate D-ribonucleotide from quinolinate
Step 1 of 1: nicotinate-nucleotide diphosphorylase (carboxylating) (EC 2.4.2.19). Genes: C9427_31260 (A0A2T4ILL9)
  nicotinate beta-D-ribonucleotide + CO2 + diphosphate = quinolinate + 5-phospho-alpha-D-ribose 1-diphosphate + 2 H(+) [RHEA:12733]

Sub-pathway: deamido-NAD(+) from nicotinate D-ribonucleotide
Step 1 of 1: nicotinate-nucleotide adenylyltransferase (EC 2.7.7.18). Genes: nadD (C9427_30275, A0A2T4IM91)
  nicotinate beta-D-ribonucleotide + ATP + H(+) = deamido-NAD(+) + diphosphate [RHEA:22860]

Sub-pathway: NAD(+) from deamido-NAD(+) (L-Gln route)
Step 1 of 1: NAD(+) synthase (glutamine-hydrolyzing) (EC 6.3.5.1). Genes: nadE (C9427_04315, A0A2T4J0U5)
  deamido-NAD(+) + L-glutamine + ATP + H2O = L-glutamate + AMP + diphosphate + NAD(+) + H(+) [RHEA:24384]

Sub-pathway: NAD(+) from deamido-NAD(+) (ammonia route)
Step 1 of 1: NAD(+) synthase (EC 6.3.1.5). Genes: nadE (C9427_05035, A0A2T4J174), nadE (C9427_03055, A0A2T4J2H1)
  deamido-NAD(+) + NH4(+) + ATP = AMP + diphosphate + NAD(+) + H(+) [RHEA:21188]
